Organism: Corynebacterium pseudopelargi. Proteins placed by automatic annotation (unreviewed entries).

Sub-pathway: 2-amino-4-hydroxy-6-hydroxymethyl-7,8-dihydropteridine diphosphate from 7,8-dihydroneopterin triphosphate
Step 3 of 4: dihydroneopterin aldolase (EC 4.1.2.25); 7,8-dihydroneopterin oxygenase (EC 1.13.11.81). Genes: folB (CPPEL_01515, A0A3G6IWI1)
  7,8-dihydroneopterin = 6-hydroxymethyl-7,8-dihydropterin + glycolaldehyde [RHEA:10540]
  7,8-dihydroneopterin + O2 = 7,8-dihydroxanthopterin + glycolaldehyde + formate + H(+) [RHEA:45332]
Step 4 of 4: 2-amino-4-hydroxy-6-hydroxymethyldihydropteridine diphosphokinase (EC 2.7.6.3). Genes: folK (CPPEL_01520, A0A3G6IS68)
  6-hydroxymethyl-7,8-dihydropterin + ATP = (7,8-dihydropterin-6-yl)methyl diphosphate + AMP + H(+) [RHEA:11412]

Sub-pathway: 7,8-dihydrofolate from 2-amino-4-hydroxy-6-hydroxymethyl-7,8-dihydropteridine diphosphate and 4-aminobenzoate
Step 1 of 2: dihydropteroate synthase (EC 2.5.1.15). Genes: folP1 (CPPEL_01510, A0A3G6IS64)
  (7,8-dihydropterin-6-yl)methyl diphosphate + 4-aminobenzoate = 7,8-dihydropteroate + diphosphate [RHEA:19949]

Not placed at a step:
Other members. Genes: folP2 (CPPEL_07205, A0A3G6IUV6), folA (CPPEL_07990, A0A3G6IVN6)

Pathway: tetrahydrofolate biosynthesis (cofactor biosynthesis) in Corynebacterium pseudopelargi.
